LPS lipid A biosynthesis in Vagococcus lutrae LBD1

Class: Bacterial outer membrane biogenesis. Proteins placed by automatic annotation (unreviewed entries).

Member: glucosamine-1-phosphate N-acetyltransferase (EC 2.3.1.157); UDP-N-acetylglucosamine diphosphorylase (EC 2.7.7.23). Genes: glmU (T233_00508, V6Q6H1)
  alpha-D-glucosamine 1-phosphate + acetyl-CoA = N-acetyl-alpha-D-glucosamine 1-phosphate + CoA + H(+) [RHEA:13725]
  N-acetyl-alpha-D-glucosamine 1-phosphate + UTP + H(+) = UDP-N-acetyl-alpha-D-glucosamine + diphosphate [RHEA:13509]
